# Homologous recombination - Sulfurimonas sediminis
KEGG pathway ssei03440
Organism: Sulfurimonas sediminis (Prokaryotes > Bacteria > Campylobacterota > Sulfurimonas)
The steps and any description are KEGG's general ones. This genome's genes are matched to them by orthology.
Class: Genetic Information Processing > Replication and repair

## Genes
  recJ (FJR45_12140): single-stranded-DNA-specific exonuclease RecJ [K07462; EC 3.1.-.-]
  FJR45_09800: single-stranded DNA-binding protein [K03111]
  recR (FJR45_07535): recombination protein RecR [K06187]
  recA (FJR45_00815): recombinase RecA [K03553]
  ruvA (FJR45_04730): Holliday junction branch migration protein RuvA [K03550]
  ruvB (FJR45_09930): Holliday junction branch migration DNA helicase RuvB [K03551; EC 5.6.2.4]
  ruvC (FJR45_12225): crossover junction endodeoxyribonuclease RuvC [K01159; EC 3.1.21.10]
  FJR45_04385: AAA family ATPase [K03655; EC 5.6.2.4]
  recG (FJR45_10240): ATP-dependent DNA helicase RecG [K03655; EC 5.6.2.4]
  FJR45_02235: AAA family ATPase [K03581; EC 3.1.11.5]
  dnaE (FJR45_07295): DNA polymerase III subunit alpha [K02337; EC 2.7.7.7]
  FJR45_00010: DNA polymerase III subunit beta [K02338; EC 2.7.7.7]
  FJR45_03340: DNA polymerase III subunit gamma/tau [K02343; EC 2.7.7.7]
  FJR45_09110: DNA polymerase III subunit delta [K02340; EC 2.7.7.7]
  FJR45_09720: DNA polymerase III subunit delta' [K02341; EC 2.7.7.7]
  FJR45_03195: 3'-5' exonuclease [K02342; EC 2.7.7.7]
  FJR45_07840: 3'-5' exonuclease [K02342; EC 2.7.7.7]
  FJR45_02005: primosomal protein N' [K04066; EC 5.6.2.4]
